EMBL GEMs Anaerobium acetethylicum GluBS11: Pyruvate metabolism
Organism: Anaerobium acetethylicum GluBS11
11 reactions and 21 genes.
The model file names no subsystems; reactions are grouped by the subsystem or pathway that their identifiers have in BiGG, VMH, KEGG or MetaCyc, so a group may be only a fragment of its pathway.

1. Acetate kinase, EC 2.7.2.15
   Acetate + ATP <=> Acetyl phosphate + ADP  (cytosol)
   Genes: WP_091229750.1 or WP_091236615.1

2. Phosphotransacetylase, EC 2.3.1.8
   Acetyl-CoA + Phosphate <=> Acetyl phosphate + CoA  (cytosol)
   Genes: WP_091229754.1 or WP_091235015.1 or WP_091235458.1

3. Aldose reductase (acetol)
   Acetol + H+ + NADPH => (S)-Propane-1,2-diol + NADP+  (cytosol)

4. Lactate racemase, EC 5.1.2.1
   L-Lactate <=> D-Lactate  (cytosol)
   Genes: WP_091233675.1

5. Sodium transport out via ABC system, EC 3.6.3.15, 3.6.3.7
   ATP [cytosol] + H2O [cytosol] + Sodium [cytosol] => ADP [cytosol] + H+ [cytosol] + Phosphate [cytosol] + Sodium [extracellular space]
   Genes: WP_091234782.1 and WP_091234785.1

6. Oxaloacetate decarboxylase, EC 4.1.1.3
   H+ + Oxaloacetate => CO2 + Pyruvate  (cytosol)
   Genes: WP_091229071.1 or WP_091234581.1 or (WP_091229071.1 and WP_091229074.1)

7. Pyruvate formate lyase, EC 2.3.1.54
   CoA + Pyruvate => Acetyl-CoA + Formate  (cytosol)
   Genes: WP_091231453.1 or (WP_091231453.1 and WP_091231717.1) or (WP_091232832.1 and WP_091236185.1)

8. Acetaldehyde dehydrogenase (acetylating), EC 1.2.1.10
   Acetaldehyde + CoA + NAD+ <=> Acetyl-CoA + H+ + NADH  (cytosol)
   Genes: WP_091231639.1 or WP_091234672.1 or (WP_091229649.1 and WP_091235419.1)

9. Acetaldehyde dehydrogenase
   Acetyl-CoA + 2 H+ + 2 NADH => CoA + Ethanol + 2 NAD+  (cytosol)
   Genes: WP_091234672.1

10. Alcohol dehydrogenase (ethanol), EC 1.1.1.71
   Ethanol + NAD+ <=> Acetaldehyde + H+ + NADH  (cytosol)
   Genes: WP_091230270.1 or WP_091234672.1 or WP_091235558.1

11. Alcohol dehydrogenase  reverse rxn  acetaldehyde   ethanol, EC 1.1.1.71
   Acetaldehyde + H+ + NADH => Ethanol + NAD+  (cytosol)
   Genes: WP_091234672.1 or WP_091235558.1

Genes: WP_091231639.1, WP_091234672.1, WP_091229649.1, WP_091235419.1, WP_091229750.1, WP_091236615.1, WP_091235558.1, WP_091230270.1, WP_091233675.1, WP_091234782.1, WP_091234785.1, WP_091229071.1, WP_091234581.1, WP_091229074.1, WP_091231453.1, WP_091231717.1, WP_091232832.1, WP_091236185.1, WP_091229754.1, WP_091235015.1, WP_091235458.1